A KEGG organism pathway
Organism: Petaurus breviceps papuanus (sugar glider) (Eukaryotes > Animals > Mammals > other Metatheria)
Projected from a reference pathway through KEGG orthologs, so not all of it need apply to this organism.

Interactions and regulation (reference wiring, genes placed by orthology)
- Key: -> activation, -| inhibition, => induced expression, =| repressed expression, --- binding, -+- dissociation, ..> indirect effect, -/- lost interaction, ... state change.
- 138151226 [CD46] --- MSN
- RIGI -> MAVS
- MAVS -> TRAF3; CHUK/IKBKB/IKBKG
- TRAF3 -> the complex of IKBKE + TBK1
- the complex of IKBKE + TBK1 -> IRF3 (phosphorylation)
- IRF3 => 138161236 [IFNA]; 138161237 [IFNB]
- CHUK/IKBKB/IKBKG -> NFKBIB/NFKBIA
- IFIH1 -> MAVS
- NFKB1/RELA => 138161236 [IFNA]; 138161237 [IFNB]
- TLR2/TLR4 -> MYD88
- MYD88 -> IRAK1/IRAK4
- IRAK1/IRAK4 -> TRAF6
- TRAF6 -> TAB2
- TAB2 -> CHUK/IKBKB/IKBKG (phosphorylation)
- TAB2 -> MAPK8/MAPK9/MAPK10 (indirect effect)
- MAPK8/MAPK9/MAPK10 -> FOS
- FOS => IL1A/IL1B; IL6; IL12A/IL12B
- TLR7/TLR9 -> MYD88
- IRAK1/IRAK4 -> IRF7
- IRF7 => 138161236 [IFNA]; 138161237 [IFNB]
- 138161236 [IFNA]/138161237 [IFNB] -> IFNAR1/IL10RB
- IFNAR1/IL10RB --- TYK2/138164896 [JAK1]/138165128 [JAK1]
- TYK2/138164896 [JAK1]/138165128 [JAK1] -> STAT1/STAT2 (phosphorylation)
- STAT1/STAT2 --- IRF9
- IRF9 => OAS3; ADAR; EIF2AK2
- RACK1 --- IFNAR1/IL10RB; STAT1/STAT2
- TNFAIP3 -| TRAF6
- NFKB1/RELA => IL1A/IL1B; IL6; IL12A/IL12B
- EIF2AK2 phosphorylates EIF2S1/138144995 [EIF2S1]
- FASLG -> FAS
- FAS -> FADD
- FADD -> CASP8
- CASP8 -> CASP3/138167367 [CASP3]; BID
- BID -> BAX; BAK1
- RCHY1 -| TP53 (ubiquitination)
- TP73 => BBC3
- TRADD -> FADD
- BAD -| BCL2; BCL2L1
- BCL2 -| BAX; BAK1
- 138146538 [CYC] -> CASP9
- CASP9 -> CASP3/138167367 [CASP3]
- APAF1 -> CASP9
- CDKN1B -| the complex of CCND1 group (CCND1, CCND2, CCND3, CCNE1, CCNE2) + CDK4/CDK6/CDK2
- IL2 -> IL2RA/IL2RB/IL2RG
- IL2RA/IL2RB/IL2RG --- JAK3/138164896 [JAK1]/138165128 [JAK1]
- JAK3/138164896 [JAK1]/138165128 [JAK1] -> STAT3/138145963 [STAT5A]/138145964 [STAT5B] (phosphorylation)
- CD28 -> PIK3R2 group (PIK3R2, PIK3R1, PIK3CB, PIK3CD, PIK3CA, 138165020 [PIK3R1_2_3], 138165383 [PIK3R1_2_3]) (indirect effect)
- PIK3R2 group -> Phosphatidylinositol-3,4,5-trisphosphate
- Phosphatidylinositol-3,4,5-trisphosphate -> AKT3/AKT2/AKT1
- AKT3/AKT2/AKT1 -| GSK3B (phosphorylation)
- CBLB -| PIK3R2 group (ubiquitination)

Genes
- PIK3CB (138142833): phosphatidylinositol-4,5-bisphosphate 3-kinase catalytic subunit alpha/beta/delta [K00922; EC 2.7.1.153]
- PIK3CD (138154225): phosphatidylinositol-4,5-bisphosphate 3-kinase catalytic subunit alpha/beta/delta [K00922; EC 2.7.1.153]
- PIK3CA (138174464): phosphatidylinositol-4,5-bisphosphate 3-kinase catalytic subunit alpha/beta/delta [K00922; EC 2.7.1.153]
- APAF1 (138166587): apoptotic protease-activating factor [K02084]
- CDK4 (138155249): (RefSeq) cyclin-dependent kinase 4 isoform X1 [K02089; EC 2.7.11.22]
- CDK6 (138159864): (RefSeq) cyclin-dependent kinase 6 [K02091; EC 2.7.11.22]
- BAD (138144806): Bcl-2-antagonist of cell death [K02158]
- BAX (138173347): apoptosis regulator BAX [K02159]
- BCL2 (138170732): apoptosis regulator Bcl-2 [K02161]
- CASP3 (138167346): caspase 3 [K02187; EC 3.4.22.56]
- 138167367: caspase 3 [K02187; EC 3.4.22.56]
- CDK2 (138154331): (RefSeq) cyclin-dependent kinase 2 isoform X1 [K02206; EC 2.7.11.22]
- FADD (138144951): FAS-associated death domain protein [K02373]
- NFKB1 (138165627): nuclear factor NF-kappa-B p105 subunit [K02580]
- NFKBIB (138154121): NF-kappa-B inhibitor beta [K02581]
- PIK3R2 (138143450): phosphoinositide-3-kinase regulatory subunit alpha/beta/delta [K02649]
- 138165020: phosphoinositide-3-kinase regulatory subunit alpha/beta/delta [K02649]
- 138165383: phosphoinositide-3-kinase regulatory subunit alpha/beta/delta [K02649]
- PIK3R1 (138167502): phosphoinositide-3-kinase regulatory subunit alpha/beta/delta [K02649]
- GSK3B (138147461): (RefSeq) glycogen synthase kinase-3 beta isoform X1 [K03083; EC 2.7.11.26]
- CSNK2A1 (138150433): (RefSeq) casein kinase II subunit alpha [K03097; EC 2.7.11.1]
- CSNK2A2 (138160821): (RefSeq) casein kinase II subunit alpha' isoform X1 [K03097; EC 2.7.11.1]
- CSNK2B (138149973): casein kinase II subunit beta [K03115]
- TRADD (138159431): tumor necrosis factor receptor type 1-associated DEATH domain protein [K03171]
- TRAF3 (138173716): TNF receptor-associated factor 3 [K03174]
- TRAF6 (138163841): TNF receptor-associated factor 6 [K03175; EC 2.3.2.27]
- 138144995: translation initiation factor 2 subunit 1 [K03237]
- EIF2S1 (138157005): translation initiation factor 2 subunit 1 [K03237]
- EIF3H (138155913): translation initiation factor 3 subunit H [K03247]
- 138149979: heat shock 70 kDa protein 1-like [K03283]
- 138161323: heat shock cognate 71 kDa protein-like [K03283]
- 138151226: membrane cofactor protein [K04007]
- FOS (138164434): proto-oncogene protein c-fos [K04379]
- IL1A (138160793): interleukin 1 alpha [K04383]
- FASLG (138144222): tumor necrosis factor ligand superfamily member 6 [K04389]
- FAS (138172147): tumor necrosis factor receptor superfamily member 6 [K04390]
- CASP8 (138146686): caspase 8 [K04398; EC 3.4.22.61]
- CASP9 (138154236): caspase 9 [K04399; EC 3.4.22.62]
- TAB2 (138147301): TAK1-binding protein 2 [K04404]
- MAPK8 (138145585): (RefSeq) mitogen-activated protein kinase 8 isoform X1 [K04440; EC 2.7.11.24]
- MAPK9 (138153422): (RefSeq) mitogen-activated protein kinase 9 isoform X1 [K04440; EC 2.7.11.24]
- MAPK10 (138165197): (RefSeq) mitogen-activated protein kinase 10 isoform X1 [K04440; EC 2.7.11.24]
- TP53 (138173979): tumor protein p53 [K04451]
- AKT3 (138143237): (RefSeq) RAC-gamma serine\/threonine-protein kinase [K04456; EC 2.7.11.1]
- AKT2 (138154252): (RefSeq) RAC-beta serine\/threonine-protein kinase [K04456; EC 2.7.11.1]
- AKT1 (138173755): (RefSeq) RAC-alpha serine\/threonine-protein kinase isoform X1 [K04456; EC 2.7.11.1]
- CHUK (138148571): (RefSeq) inhibitor of nuclear factor kappa-B kinase subunit alpha isoform X1 [K04467; EC 2.7.11.10]
- CCND1 (138144947): G1/S-specific cyclin-D1 [K04503]
- IL1B (138160790): interleukin 1 beta [K04519]
- BCL2L1 (138150445): Bcl-2-like 1 (apoptosis regulator Bcl-X) [K04570]
- STAT3 (138145962): signal transducer and activator of transcription 3 [K04692]
- IRF9 (138168924): interferon regulatory factor 9 [K04693]
- BID (138165905): BH3 interacting domain death agonist [K04726]
- MYD88 (138158225): myeloid differentiation primary response protein MyD88 [K04729]
- IRAK1 (138177309): (RefSeq) interleukin-1 receptor-associated kinase 1 isoform X1 [K04730; EC 2.7.11.1]
- IRAK4 (138165861): (RefSeq) interleukin-1 receptor-associated kinase 4 [K04733; EC 2.7.11.1]
- NFKBIA (138156812): NF-kappa-B inhibitor alpha [K04734]
- RELA (138144857): transcription factor p65 [K04735]
- IL2RA (138165877): interleukin 2 receptor alpha [K05068]
- IL2RB (138156712): interleukin 2 receptor beta [K05069]
- IL2RG (138177811): interleukin 2 receptor gamma [K05070]
- IFNAR1 (138151444): interferon receptor 1 [K05130]
- IL10RB (138151443): interferon receptor 2 [K05131]
- TLR7 (138142061): toll-like receptor 7 [K05404]
- IL6 (138161797): interleukin 6 [K05405]
- IL12A (138157732): interleukin 12A [K05406]
- TBK1 (138155514): (RefSeq) serine\/threonine-protein kinase TBK1 isoform X1 [K05410; EC 2.7.11.10]
- IRF3 (138173331): interferon regulatory factor 3 [K05411]
- 138161236: interferon tau-2-like [K05414]
- 138161237: interferon beta-like [K05415]
- IL12B (138172713): interleukin 12B [K05425]
- IL2 (138174507): interleukin 2 [K05429]
- MSN (138170975): moesin [K05763]
- CD3D (138145061): T-cell surface glycoprotein CD3 delta chain [K06450]
- CD3E (138145000): T-cell surface glycoprotein CD3 epsilon chain [K06451]
- CD3G (138144999): T-cell surface glycoprotein CD3 gamma chain [K06452]
- CD28 (138151610): CD28 antigen [K06470]
- CD209 (138177308): C-type lectin domain family 4 member L/M [K06563]
- CDKN1B (138171949): cyclin-dependent kinase inhibitor 1B [K06624]
- CCNE1 (138157104): G1/S-specific cyclin-E1 [K06626]
- CCNE2 (138160099): G1/S-specific cyclin-E1 [K06626]
- IKBKB (138152084): (RefSeq) inhibitor of nuclear factor kappa-B kinase subunit beta isoform X1 [K07209; EC 2.7.11.10]
- IKBKG (138142668): (RefSeq) NF-kappa-B essential modulator isoform X1 [K07210]
- IKBKE (138151195): (RefSeq) LOW QUALITY PROTEIN: inhibitor of nuclear factor kappa-B kinase subunit epsilon [K07211; EC 2.7.11.10]
- RAB9A (138171204): Ras-related protein Rab-9A [K07899]
- RAB9B (138143936): Ras-related protein Rab-9B [K07900]
- 138146538: cytochrome c-like [K08738]
- IRF7 (138176971): interferon regulatory factor 7 [K09447]
- BBC3 (138161986): Bcl-2-binding component 3 [K10132]
- RCHY1 (138164222): RING finger and CHY zinc finger domain-containing protein 1 [K10144; EC 2.3.2.27]
- TP73 (138153895): tumor protein p73 [K10148]
- CCND2 (138171922): G1/S-specific cyclin-D2 [K10151]
- CCND3 (138177232): G1/S-specific cyclin-D3 [K10152]
- TLR2 (138175169): toll-like receptor 2 [K10159]
- TLR4 (138150398): toll-like receptor 4 [K10160]
- TLR9 (138167021): toll-like receptor 9 [K10161]
- 138160395: T-cell receptor beta chain V region [K10785]
- 138164896: tyrosine-protein kinase JAK1-like isoform X1 [K11217; EC 2.7.10.2]
- 138165128: tyrosine-protein kinase JAK1-like [K11217; EC 2.7.10.2]
- JAK3 (138174549): (RefSeq) tyrosine-protein kinase JAK3 [K11218; EC 2.7.10.2]
- TYK2 (138157483): (RefSeq) non-receptor tyrosine-protein kinase TYK2 [K11219; EC 2.7.10.2]
- STAT1 (138147613): signal transducer and activator of transcription 1 [K11220]
- STAT2 (138154535): signal transducer and activator of transcription 2 [K11221]
- 138145963: signal transducer and activator of transcription 5A [K11223]
- 138145964: signal transducer and activator of transcription 5B [K11224]
- TNFAIP3 (138153089): tumor necrosis factor, alpha-induced protein 3 [K11859; EC 3.4.19.12]
- RIGI (138163059): ATP-dependent RNA helicase DDX58 [K12646; EC 5.6.2.6]
- IFIH1 (138155226): interferon-induced helicase C domain-containing protein 1 [K12647; EC 5.6.2.6]
- MAVS (138144637): mitochondrial antiviral-signaling protein [K12648]
- ADAR (138153636): double-stranded RNA-specific adenosine deaminase [K12968; EC 3.5.4.37]
- BAK1 (138150067): Bcl-2 homologous antagonist/killer [K14021]
- OAS3 (138156392): 2'-5'-oligoadenylate synthetase [K14216; EC 2.7.7.84]
- RACK1 (138142250): guanine nucleotide-binding protein subunit beta-2-like 1 protein [K14753]
- EIF2AK2 (138149196): (RefSeq) interferon-induced, double-stranded RNA-activated protein kinase isoform X1 [K16195; EC 2.7.11.1]
- CBLB (138144010): E3 ubiquitin-protein ligase CBL-B [K22517; EC 2.3.2.27]

Name of this pathway: Measles - Petaurus breviceps papuanus (sugar glider)
KEGG pathway pbrv05162
Class: Human Diseases > Infectious disease: viral
